# Lipid metabolism > lipid degradation > fatty acid degradation > glyoxylate cycle

Organism: Carpinus fangiana
Source: MapMan bin assignment (PLAZA 5.0)

Lipid metabolism > lipid degradation > fatty acid degradation > glyoxylate cycle > citrate synthase (1):
- Cfa021389

Lipid metabolism > lipid degradation > fatty acid degradation > glyoxylate cycle > aconitase (2):
- Cfa020336
- Cfa014401

Lipid metabolism > lipid degradation > fatty acid degradation > glyoxylate cycle > isocitrate lyase (3):
Cfa014429 Cfa025720 Cfa027059

Lipid metabolism > lipid degradation > fatty acid degradation > glyoxylate cycle > malate synthase (1):
Cfa018868

Lipid metabolism > lipid degradation > fatty acid degradation > glyoxylate cycle > peroxisomal NAD-dependent malate dehydrogenase (1):
- Cfa006805

Identifier: 5.7.3.6
Parent bin: Lipid metabolism > lipid degradation > fatty acid degradation
Child terms with annotated genes: Lipid metabolism > lipid degradation > fatty acid degradation > glyoxylate cycle > citrate synthase (1); Lipid metabolism > lipid degradation > fatty acid degradation > glyoxylate cycle > aconitase (2); Lipid metabolism > lipid degradation > fatty acid degradation > glyoxylate cycle > isocitrate lyase (3); Lipid metabolism > lipid degradation > fatty acid degradation > glyoxylate cycle > malate synthase (1); Lipid metabolism > lipid degradation > fatty acid degradation > glyoxylate cycle > peroxisomal NAD-dependent malate dehydrogenase (1)
